Cell cycle organisation > mitosis and meiosis > chromosome segregation > microtubule destabilizing motor protein (Kinesin-13)
Prasinoderma coloniale, MapMan bin assignment (PLAZA 5.0)

Identifier: 13.3.2.4
Parent bin: Cell cycle organisation > mitosis and meiosis > chromosome segregation

Genes assigned to this bin (2):
- PRCOL_00004216
- PRCOL_00005173
